Path2Models BMID000000141750: Methane metabolism
Organism: gamma proteobacterium HdN1
25 reactions and 47 genes.
The model assigns no subsystems; reactions are grouped by the KEGG pathway of their KEGG reaction, so a group may be only a fragment of its pathway. Arrows are two-way because the pipeline did not curate directions.

1. D-fructose-1,6-bisphosphate D-glyceraldehyde-3-phosphate-lyase (glycerone-phosphate-forming), EC 4.1.2.13
   D-fructofuranose 1,6-bisphosphate(4-) ⇌ D-glyceraldehyde 3-phosphate + glycerone phosphate  (intracellular)
   Genes: HDN1F_36430 or MetaCyc_GIWA_3699_MONOMER

2. D-Fructose-1,6-bisphosphate 1-phosphohydrolase, EC 3.1.3.11
   H2O + D-fructofuranose 1,6-bisphosphate(4-) ⇌ beta-D-fructofuranose 6-phosphate(2-) + phosphate  (intracellular)
   Genes: HDN1F_31890 or MetaCyc_GIWA_3239_MONOMER

3. ATP:D-fructose-6-phosphate 1-phosphotransferase, EC 2.7.1.11
   H(+) + D-fructofuranose 1,6-bisphosphate(4-) + ADP ⇌ ATP + beta-D-fructofuranose 6-phosphate(2-)  (intracellular)
   Genes: HDN1F_31890

4. (S)-malate:NAD+ oxidoreductase, EC 1.1.1.299, 1.1.1.37, 1.1.1.38
   H(+) + NADH(2-) + oxaloacetate ⇌ NAD(+) + (S)-malate  (intracellular)
   Genes: HDN1F_34290

5. 3-Phospho-D-glycerate:NAD+ 2-oxidoreductase, EC 1.1.1.95
   H(+) + NADH(2-) + 3-phospho-hydroxypyruvate ⇌ 3-phospho-D-glycerate + NAD(+)  (intracellular)
   Genes: HDN1F_04140 or MetaCyc_GIWA_430_MONOMER

6. 2-Phospho-D-glycerate 2,3-phosphomutase, EC 5.4.2.1, 5.4.2.4
   3-phospho-D-glycerate ⇌ 2-phospho-D-glycerate  (intracellular)
   Genes: HDN1F_07300 or HDN1F_29270 or MetaCyc_GIWA_747_MONOMER or MetaCyc_GIWA_837_MONOMER or MetaCyc_GIWA_2251_MONOMER or MetaCyc_GIWA_2977_MONOMER

7. 2-phospho-D-glycerate hydro-lyase (phosphoenolpyruvate-forming), EC 4.2.1.11
   H2O + phosphoenolpyruvate ⇌ 2-phospho-D-glycerate  (intracellular)
   Genes: HDN1F_28590 or MetaCyc_GIWA_2909_MONOMER

8. D-Glycerate:NAD+ 2-oxidoreductase, EC 1.1.1.26, 1.1.1.29, 1.1.1.79, 1.1.1.81
   H(+) + NADH(2-) + 3-hydroxypyruvate ⇌ D-glycerate + NAD(+)  (intracellular)
   Genes: HDN1F_14010 or MetaCyc_GIWA_1437_MONOMER

9. S-(hydroxymethyl)glutathione dehydrogenase, EC 1.-.-.-, 1.1.1.284
   H(+) + NADH(2-) + S-formylglutathionate(1-) ⇌ S-(hydroxymethyl)glutathione(1-) + NAD(+)  (intracellular)
   Genes: HDN1F_08500

10. S-(hydroxymethyl)glutathione synthase, EC 4.4.1.22
   formaldehyde + glutathione ⇌ S-(hydroxymethyl)glutathione(1-)  (intracellular)

11. methanol:NAD+ oxidoreductase, EC 1.1.1.244
   H(+) + NADH(2-) + formaldehyde ⇌ methanol + NAD(+)  (intracellular)
   Genes: HDN1F_12050

12. Methanol:oxygen oxidereductase, EC 1.1.3.13
   hydrogen peroxide + formaldehyde ⇌ methanol + dioxygen  (intracellular)
   Genes: HDN1F_12050

13. methanol:ferricytochrome-c oxidoreductase, EC 1.1.2.7
   2 H(+) + 2 ferrocytochrome c + formaldehyde ⇌ methanol + 2 ferricytochrome c  (intracellular)
   Genes: HDN1F_12050

14. 3-Phosphoserine:2-oxoglutarate aminotransferase, EC 2.6.1.52
   2-oxoglutarate + O-phospho-L-serine ⇌ 3-phospho-hydroxypyruvate + L-glutamate  (intracellular)
   Genes: HDN1F_10250 or MetaCyc_GIWA_1051_MONOMER

15. O-phospho-L-serine phosphohydrolase, EC 3.1.3.2, 3.1.3.26, 3.1.3.3, 3.1.3.8
   H2O + O-phospho-L-serine ⇌ L-serine + phosphate  (intracellular)
   Genes: HDN1F_08540 or HDN1F_16820 or MetaCyc_GIWA_3147_MONOMER or MetaCyc_GIWA_872_MONOMER

16. 5,10-Methylenetetrahydrofolate:glycine hydroxymethyltransferase, EC 2.1.2.1
   (6R)-5,10-methylenetetrahydrofolate + H2O + glycine ⇌ L-serine + (6S)-5,6,7,8-tetrahydrofolate  (intracellular)
   Genes: HDN1F_25330 or HDN1F_01250 or MetaCyc_GIWA_2581_MONOMER

17. 5,10-methylenetetrahydromethanopterin:glycine hydroxymethyltransferase, EC 2.1.2.-, 2.1.2.1
   H2O + glycine + 5,10-methylenetetrahydromethanopterin(3-) ⇌ L-serine + 5,6,7,8-tetrahydromethanopterin(3-)  (intracellular)
   Genes: HDN1F_25330

18. L-Serine:glyoxylate aminotransferase, EC 2.6.1.45
   L-serine + glyoxylate ⇌ glycine + 3-hydroxypyruvate  (intracellular)
   Genes: HDN1F_25330

19. acetyl-CoA:phosphate acetyltransferase, EC 2.3.1.8
   CoA + acetyl phosphate(2-) ⇌ acetyl-CoA(4-) + phosphate  (intracellular)
   Genes: HDN1F_26040 or MetaCyc_GIWA_2652_MONOMER

20. Acetate:CoA ligase (AMP-forming), EC 6.2.1.1
   diphosphate(3-) + AMP + acetyl-CoA(4-) ⇌ CoA + acetate + ATP  (intracellular)
   Genes: HDN1F_19980 or MetaCyc_GIWA_2043_MONOMER

21. ATP:acetate phosphotransferase, EC 2.7.2.1, 2.7.2.15
   acetyl phosphate(2-) + ADP ⇌ acetate + ATP  (intracellular)
   Genes: HDN1F_26030 or MetaCyc_GIWA_2651_MONOMER

22. pyruvate:ferredoxin 2-oxidoreductase (CoA-acetylating), EC 1.2.7.-, 1.2.7.1
   H(+) + CO(2) + reduced ferredoxin + acetyl-CoA(4-) ⇌ CoA + oxidized ferredoxin + pyruvate  (intracellular)
   Genes: HDN1F_07690 or HDN1F_07700 or HDN1F_09240 or HDN1F_09250 or HDN1F_09260 or HDN1F_15620

23. ATP:pyruvate,water phosphotransferase, EC 2.7.9.2
   H2O + pyruvate + ATP ⇌ 2 H(+) + AMP + phosphoenolpyruvate + phosphate  (intracellular)
   Genes: HDN1F_02390 or HDN1F_16850 or HDN1F_15030 or MetaCyc_GIWA_244_MONOMER or MetaCyc_GIWA_1728_MONOMER

24. phosphate:oxaloacetate carboxy-lyase (adding phosphate;phosphoenolpyruvate-forming), EC 4.1.1.31
   H(+) + oxaloacetate + phosphate ⇌ CO(2) + H2O + phosphoenolpyruvate  (intracellular)
   Genes: HDN1F_18980

25. S-Formylglutathione hydrolase, EC 3.1.2.12
   H2O + S-formylglutathionate(1-) ⇌ H(+) + formate + glutathione  (intracellular)
   Genes: HDN1F_08510